MapMan bin: Protein homeostasis > ubiquitin-proteasome system > ubiquitin-fold protein deconjugation > ubiquitin deconjugation > UCH deubiquitinase activities > deubiquitinase (UCH1/2)
Species: Anthoceros agrestis
Database: MapMan bin assignment (PLAZA 5.0)
Identifier: 19.2.3.1.3.1
Parent bin: Protein homeostasis > ubiquitin-proteasome system > ubiquitin-fold protein deconjugation > ubiquitin deconjugation > UCH deubiquitinase activities

Genes assigned to this bin (1):
- AagrBONN_evm.TU.Sc2ySwM_344.4656
